EMBL GEMs Thioalkalivibrio versutus D301, a genome-scale metabolic model of Thioalkalivibrio versutus D301: subsystems with one or two reactions
The model file names no subsystems; reactions are grouped by the subsystem or pathway that their identifiers have in BiGG, VMH, KEGG or MetaCyc, so a group may be only a fragment of its pathway.

1. Phosphoacetylglucosamine mutase, EC 5.4.2.3
   N-Acetyl-D-glucosamine 6-phosphate <=> N-Acetyl-D-glucosamine 1-phosphate  (cytosol)
Subsystem: Aminosugars metabolism

1. Acyl-CoA dehydrogenase (butanoyl-CoA), EC 1.3.99.2
   Crotonoyl-CoA + H+ + NADH => Butanoyl-CoA + NAD+  (cytosol)
Subsystem: Fatty Acid Degradation

1. Acetyl-CoA synthase (propionate), EC 6.2.1.17
   ATP + CoA + Propionate (n-C3:0) => AMP + Propanoyl-CoA + Diphosphate  (cytosol)
   Genes: WP_047251649.1
Subsystem: Propanoate metabolism

1. Deoxycytidine kinase, EC 2.7.1.145, 2.7.1.213, 2.7.1.74
   ATP + Deoxycytidine => ADP + DCMP + H+  (cytosol)
2. Deoxyinosine kinase
   ATP + Deoxyinosine => ADP + DIMP  (cytosol)
   Genes: WP_018144144.1
Subsystem: Nucleotides and nucleic acids

1. Adenylate kinase (Inorganic triphosphate), EC 2.7.4.3
   AMP + Inorganic triphosphate <=> ADP + Diphosphate  (cytosol)
   Genes: WP_018144090.1
Subsystem: Nucleotide Metabolism

1. Adenylate kinase (d form)
   DAMP + DATP <=> 2 DADP  (cytosol)
   Genes: WP_018144090.1
Subsystem: Nucleotides

1. Adenosine kinase
   Adenosine + GTP => AMP + GDP + H+  (cytosol)
   Genes: WP_018146342.1
2. Adenosine kinase
   Adenosine + DGTP => AMP + DGDP + H+  (cytosol)
   Genes: WP_018146342.1
Subsystem: Purine synthesis

1. 4 amino 5 hydroxymethyl 2 methylpyrimidine synthetase
   5-amino-1-(5-phospho-D-ribosyl)imidazole + 2 H+ => 4-Amino-5-hydroxymethyl-2-methylpyrimidine + Glycolaldehyde + Phosphate  (cytosol)
Subsystem: Thiamine metabolism

1. Phosphoribosylaminoimidazole carboxylase  ATP dependent
   5-amino-1-(5-phospho-D-ribosyl)imidazole + ATP + CO2 + H2O => 5-amino-1-(5-phospho-D-ribosyl)imidazole-4-carboxylate + ADP + 2 H+ + Phosphate  (cytosol)
   Genes: WP_018145146.1 and WP_047251734.1
Subsystem: Purine metabolism (De novo)

1. D-alanine transaminase, EC 2.6.1.21
   2-Oxoglutarate + D-Alanine <=> D-Glutamate + Pyruvate  (cytosol)
   Genes: WP_047251609.1
Subsystem: Stickland Reaction

1. Alcohol dehydrogenase  glycerol  NADP, EC 1.1.1.72
   D-Glyceraldehyde + H+ + NADPH => Glycerol + NADP+  (cytosol)
   Genes: WP_019563038.1
Subsystem: Glycerolipid metabolism

1. S-adenosylmethione:2-demthylmenaquinone methyltransferase (menaquinone 8)
   2-Demethylmenaquinone 8 + S-Adenosyl-L-methionine + H+ => S-Adenosyl-L-homocysteine + Menaquinol 8  (cytosol)
   Genes: WP_018146216.1
Subsystem: Ubiquinone Biosynthesis

1. Beta-glucoside kinase
   ATP + H2O + Cellobiose => ADP + D-Glucose 6-phosphate + D-Glucose + H+  (cytosol)
Subsystem: Starch and sucrose metabolism

1. Benzoylsuccinyl-CoA thiolase
   CoA + 4 H+ + O-Succinylbenzoyl-CoA <=> Succinyl-CoA + Benzoyl-CoA  (cytosol)
2. Succinyl:benzoate CoA transferase
   4 H+ + Succinyl-CoA + Benzoate <=> Succinate + Benzoyl-CoA  (cytosol)
Subsystem: Aromatic Compound degradation

1. Cellobiose phosphorylase, EC 2.4.1.20
   Phosphate + Cellobiose <=> D-Glucose 1-phosphate + D-Glucose  (cytosol)
   Genes: WP_047251260.1
Subsystem: Cellulose Metabolism

1. Choline sulfate ABC transporter
   ATP [cytosol] + H2O [cytosol] + Choline sulfate [periplasm] => ADP [cytosol] + H+ [cytosol] + Phosphate [cytosol] + Choline sulfate [cytosol]
Subsystem: Transport, ABC system

1. CHOLINE-SULFATASE-RXN, EC 3.1.6.6
   H2O + Choline sulfate => Choline + H+ + Sulfate  (cytosol)
Subsystem: Alternate Carbon and Nitrogen source, Amines and Polyamines Metabolism

1. DCTP deaminase, EC 3.5.4.13
   CTP + H+ + H2O => Ammonium + UTP  (cytosol)
   Genes: WP_018146031.1
2. Uridine kinase (ITP:Uridine), EC 2.7.1.48
   ITP + Uridine => H+ + IDP + UMP  (cytosol)
Subsystem: Pyrimidine metabolism

1. Deoxyguanosine kinase, EC 2.7.1.113, 2.7.1.145, 2.7.1.74
   ATP + Deoxyguanosine => ADP + DGMP + H+  (cytosol)
   Genes: WP_018144144.1
Subsystem: Purine metabolism

1. Dihydropyrimidinase (5,6-dihydrouracil), EC 3.5.2.2
   5,6-dihydrouracil + H2O => H+ + N-Carbamoyl-beta-alanine  (cytosol)
2. B-ureidopropionase, EC 3.5.1.6
   2 H+ + H2O + N-Carbamoyl-beta-alanine => Beta-Alanine + CO2 + Ammonium  (cytosol)
   Genes: WP_018144912.1
Subsystem: Pyrimidine catabolism

1. GTP cyclohydrolase II
   GTP + 3 H2O => Formate + 2 H+ + Diphosphate + 2 5 Diamino 6 hydroxy 4 5 phosphoribosylamino pyrimidine  (cytosol)
   Genes: WP_018169399.1 or WP_047251045.1
2. Diaminohydroxyphosphoribosylaminopyrimidine deaminase
   H+ + H2O + 2 5 Diamino 6 hydroxy 4 5 phosphoribosylamino pyrimidine => 5-Amino-6-(5'-phosphoribosylamino)uracil + Ammonium  (cytosol)
   Genes: WP_018145809.1 or WP_019571436.1
Subsystem: Riboflavin metabolism

1. Fatty acid  CoA ligase  hexadecanoate, EC 6.2.1.3
   ATP + CoA + Hexadecanoate (n-C16:0) => AMP + Palmitoyl-CoA (n-C16:0CoA) + Diphosphate  (cytosol)
   Genes: WP_018649806.1
Subsystem: Fatty acid activation

1. GGLUCT2
   5 L Glutamyl L alanine => L-Alanine + 5-Oxoproline  (cytosol)
Subsystem: Membrane Metabolism

1. Beta-glucuronidase (tryptophanyl)
   H2O + Tryptophanyl-beta-D-glucuronide => D-Glucuronate + H+ + L-Tryptophan  (cytosol)
2. Glucuronosyltransferase (tryptophanyl)
   L-Tryptophan + UDP-D-glucuronate <=> UDP + Tryptophanyl-beta-D-glucuronide  (cytosol)
Subsystem: Galactose metabolism

1. Glycerate kinase, EC 2.7.1.31
   ATP + (R)-Glycerate => 3-Phospho-D-glycerate + ADP + H+  (cytosol)
   Genes: WP_082119061.1
Subsystem: Glyoxylate Metabolism

1. Glutathione peridoxase, EC 1.11.1.9
   2 Reduced glutathione + Hydrogen peroxide => Oxidized glutathione + 2 H2O  (cytosol)
   Genes: WP_019572074.1 or WP_047250759.1 or WP_047251031.1
2. 5-Oxoproline amidohydrolase (ATP-hydrolysing) (ir), EC 3.5.2.9
   ATP + 2 H2O + 5-Oxoproline => ADP + L-Glutamate + H+ + Phosphate  (cytosol)
   Genes: WP_047251478.1
Subsystem: Glutathione metabolism

1. G glutamyltransferase, EC 2.3.2.2
   L-Alanine + Reduced glutathione => Cys-Gly + 5 L Glutamyl L alanine  (cytosol)
   Genes: WP_047251802.1
Subsystem: Other Amino Acid Metabolism

1. 3-hydroxycinnamic acid transport via proton symport, reversible
   3-hydroxycinnamic acid [extracellular space] + H+ [extracellular space] <=> 3-hydroxycinnamic acid [cytosol] + H+ [cytosol]
Subsystem: Putative Transporters

1. HCO3 equilibration reaction, EC 4.2.1.1
   CO2 + H2O <=> H+ + Bicarbonate  (cytosol)
   Genes: none (spontaneous)
Subsystem: Butanoate metabolism

1. Isobutyryl-CoA mutase, EC 5.4.99.13
   Butanoyl-CoA <=> Isobutyryl-CoA  (cytosol)
2. Ribulose-bisphosphate carboxylase, EC 4.1.1.39
   CO2 + H2O + D-Ribulose 1,5-bisphosphate => 2 3-Phospho-D-glycerate + 2 H+  (cytosol)
   Genes: WP_018144354.1 and WP_018144355.1
Subsystem: Central Metabolism

1. Potassium transport out via proton antiport
   Potassium [cytosol] + H+ [extracellular space] => H+ [cytosol] + Potassium [extracellular space]
   Genes: WP_018146059.1 or WP_018146062.1 or WP_018146063.1 or WP_018146064.1 or WP_047250918.1 or WP_047250920.1
Subsystem: Channel-type facilitator

1. Myo Inositol 1 phosphate synthase, EC 5.5.1.4
   D-Glucose 6-phosphate => 1D-myo-Inositol 1-phosphate  (cytosol)
   Genes: WP_018950923.1
Subsystem: Inositol phosphate metabolism

1. Methylmalonate-semialdehyde dehydrogenase (propanol), EC 1.2.1.87
   CoA + NAD+ + Propanal <=> H+ + NADH + Propanoyl-CoA  (cytosol)
Subsystem: 1 2 Propanediol Catabolism

1. Metanesulfonate reductase  NADPH2, EC 1.8.2.2
   3 H2O + 3 NADP+ + Methanethiol <=> 4 H+ + Methanesulfonate + 3 NADPH  (cytosol)
Subsystem: Sulfur metabolism

1. NADH dehydrogenase  Menaquinone 7  no proton
   H+ + NADH + Menaquinone 7 => NAD+ + Menaquinol 7  (cytosol)
   Genes: WP_047250628.1
2. Nitrate reductase
   2 H+ [cytosol] + Nitrate [cytosol] + Menaquinol 7 [cytosol] => H2O [cytosol] + Nitrite [cytosol] + 2 H+ [extracellular space] + Menaquinone 7 [cytosol]
Subsystem: Membrane bioenergetics

1. Ammomnium proton dissociation
   H+ + Ammonia <=> Ammonium  (cytosol)
   Genes: none (spontaneous)
Subsystem: Other

1. Nucleoside-triphosphatase (ATP), EC 3.6.4.9
   ATP + H2O => ADP + H+ + Phosphate  (cytosol)
   Genes: WP_018145344.1 or WP_047250825.1 or WP_047250877.1
2. ATP maintenance requirement, EC 3.6.1.15, 3.6.1.3, 3.6.1.5
   ATP + H2O => ADP + H+ + Phosphate  (cytosol)
   Genes: none (spontaneous)
Subsystem: Biomass and maintenance functions

1. Ornithine transacetylase, EC 2.3.1.35
   N2-Acetyl-L-ornithine + L-Glutamate <=> N-Acetyl-L-glutamate + Ornithine  (cytosol)
   Genes: WP_047250711.1
2. Phosphoserine:homoserine phosphotransferase
   L-Homoserine + O-Phospho-L-serine => O-Phospho-L-homoserine + L-Serine  (cytosol)
   Genes: WP_047250556.1
Subsystem: Amino Acid Metabolism

1. Phenylacetic acid transport via outer membrane porin
   Phenylacetic acid [extracellular space] <=> Phenylacetic acid [periplasm]
   Genes: WP_047251780.1
Subsystem: Aromatic Acid Breakdown

1. Pyruvate dehydrogenase (lipoamide), EC 1.2.4.1
   H+ + Pyruvate + Lipoamide => CO2 + S-Acetyldihydrolipoamide  (cytosol)
   Genes: WP_047251543.1 or WP_047251697.1
2. Pyruvate dehydrogenase (dihydrolipoamide) reversible, EC 2.3.1.12
   CoA + S-Acetyldihydrolipoamide <=> Acetyl-CoA + Dihydrolipoamide  (cytosol)
   Genes: WP_047251696.1
Subsystem: Gluconeogenesis

1. Polyphosphate kinase
   ATP + Diphosphate => ADP + Inorganic triphosphate  (cytosol)
   Genes: WP_019628077.1
Subsystem: Respiration

1. Phosphoribulokinase, EC 2.7.1.19
   ATP + D-Ribulose 5-phosphate => ADP + H+ + D-Ribulose 1,5-bisphosphate  (cytosol)
Subsystem: Calvin cycle/Pentose phosphate pathway

1. Pyridoxine oxidase, EC 1.4.3.5
   O2 + Pyridoxine => Hydrogen peroxide + Pyridoxal  (cytosol)
   Genes: WP_018951917.1
Subsystem: Vitamin B6 metabolism

1. Pyridoxal oxidase, EC 1.4.3.5
   2 Hydrogen peroxide + Pyridoxamine => 2 H2O + Ammonium + 0.5 O2 + Pyridoxal  (cytosol)
   Genes: WP_018951917.1
Subsystem: Pyridoxine Metabolism

1. Ribulose-bisphosphate carboxylase, EC 4.1.1.39
   O2 + D-Ribulose 1,5-bisphosphate => 2-Phosphoglycolate + 3-Phospho-D-glycerate + 2 H+  (cytosol)
   Genes: WP_018144354.1 and WP_018144355.1
Subsystem: Carbon fixation

1. D sorbitol transport in via proton symport
   H+ [extracellular space] + D-Sorbitol [extracellular space] => H+ [cytosol] + D-Sorbitol [cytosol]
Subsystem: Secondary transporters

1. SER AL, EC 4.3.1.19
   L-Serine => H+ + Pyruvate + Ammonia  (cytosol)
   Genes: WP_018938388.1
Subsystem: Glycine, serine and threonine metabolism

1. Sucrose phosphate synthase, EC 2.4.1.14
   D-Fructose 6-phosphate + UDPglucose => H+ + Sucrose 6-phosphate + UDP  (cytosol)
   Genes: WP_047250587.1
Subsystem: Glycogen and sucrose metabolism

1. Hydrogen peroxide reductase (thioredoxin), EC 1.11.1.16
   Hydrogen peroxide + Reduced thioredoxin => 2 H2O + Oxidized thioredoxin  (cytosol)
   Genes: (WP_012983830.1 and WP_047251679.1) or (WP_018145279.1 and WP_047251679.1) or (WP_026287936.1 and WP_047251679.1) or (WP_047250736.1 and WP_047251679.1)
Subsystem: Cofactor and Prosthetic Group Metabolism